A KEGG organism pathway
Organism: Neomoorella humiferrea (Prokaryotes > Bacteria > Clostridia > Neomoorella)
The steps and any description are KEGG's general ones. This genome's genes are matched to them by orthology.
Only part of this genome's gene assignments is listed here.

## Reaction sequence 1 (genes listed for only part of it)
(1) Oxaloacetate + Acetyl-CoA <=> Citrate. Citrate + CoA <=> Acetyl-CoA + H2O + Oxaloacetate (R00351, EC 2.3.3.5). Catalysed by 2-methylcitrate synthase: prpC1 (MHLNE_03690).
(2) Citrate <=> Isocitrate. Reaction R01325 then R01900 or R01324.
(3) Isocitrate <=> 2-Oxoglutarate. Isocitrate + NAD+ <=> 2-Oxoglutarate + CO2 + NADH + H+ (R00709, EC 1.1.1.41). Catalysed by isocitrate dehydrogenase (NAD+): icd (MHLNE_10100).

## Reaction sequence 2 (genes listed for only part of it)
(1) Acetyl-CoA + Oxaloacetate <=> Citrate. Reaction R00351 (prpC1), as in step 1 of reaction sequence 1.
(2) Citrate <=> Isocitrate. Reaction R01325 then R01900 or R01324.
(3) Isocitrate <=> 2-Oxoglutarate. Reaction R00709 (icd), as in step 3 of reaction sequence 1.
(4) 2-Oxoglutarate + Enzyme N6-(lipoyl)lysine => [Dihydrolipoyllysine-residue succinyltransferase] S-succinyldihydrolipoyllysine. Reaction R00621 then R03316 or R01700.
(5) [Dihydrolipoyllysine-residue succinyltransferase] S-succinyldihydrolipoyllysine <=> Succinyl-CoA + Enzyme N6-(dihydrolipoyl)lysine. Reaction R02570.
(6) Enzyme N6-(dihydrolipoyl)lysine <=> Enzyme N6-(lipoyl)lysine. Enzyme N6-(dihydrolipoyl)lysine + NAD+ <=> Enzyme N6-(lipoyl)lysine + NADH + H+ (R07618, EC 1.8.1.4). Catalysed by dihydrolipoyl dehydrogenase: lpd (MHLNE_17830).
Alternative to steps 4-5: 2-Oxoglutarate <=> Succinyl-CoA. 2 Reduced ferredoxin + Succinyl-CoA + CO2 + 2 H+ <=> 2 Oxidized ferredoxin + 2-Oxoglutarate + CoA (R01197, EC 1.2.7.11, 1.2.7.3). Catalysed by 2-oxoglutarate/2-oxoacid ferredoxin oxidoreductase subunit alpha: korA_1 (MHLNE_00350); 2-oxoglutarate/2-oxoacid ferredoxin oxidoreductase subunit beta: korB (MHLNE_00360); 2-oxoglutarate ferredoxin oxidoreductase subunit delta: rsxB_1 (MHLNE_00380).
(7) Succinyl-CoA <=> Succinate. ATP + Succinate + CoA <=> ADP + Orthophosphate + Succinyl-CoA (R00405, EC 6.2.1.5). Catalysed by succinyl-CoA synthetase alpha subunit: sucD_1 (MHLNE_01300); succinyl-CoA synthetase beta subunit: sucC_1 (MHLNE_01280).
(8) Succinate <=> Fumarate. Reaction R02164.
(9) Fumarate <=> (S)-Malate. (S)-Malate <=> Fumarate + H2O (R01082, EC 4.2.1.2). Catalysed by fumarate hydratase subunit alpha: ttdA (MHLNE_21710); fumarate hydratase subunit beta: fumB (MHLNE_21700).
(10) (S)-Malate => Oxaloacetate. Reaction R00342 or R00361.

## Further reactions
Pyruvate <=> Acetyl-CoA. 2 Reduced ferredoxin + Acetyl-CoA + CO2 + 2 H+ <=> 2 Oxidized ferredoxin + Pyruvate + CoA (R01196, EC 1.2.7.1, 1.2.7.11). Catalysed by pyruvate ferredoxin oxidoreductase alpha subunit: porA_1 (MHLNE_19710), porA_2 (MHLNE_24000); pyruvate ferredoxin oxidoreductase gamma subunit: padE (MHLNE_19730); 2-oxoglutarate/2-oxoacid ferredoxin oxidoreductase subunit alpha: korA_1; 2-oxoglutarate/2-oxoacid ferredoxin oxidoreductase subunit beta: korB; pyruvate-ferredoxin/flavodoxin oxidoreductase: MHLNE_00790.
Oxaloacetate => Phosphoenolpyruvate. ATP + Oxaloacetate <=> ADP + Phosphoenolpyruvate + CO2 (R00341, EC 4.1.1.49). Catalysed by phosphoenolpyruvate carboxykinase (ATP): pckA (MHLNE_19330).

This pathway is Citrate cycle (TCA cycle) - Neomoorella humiferrea.
KEGG pathway mhui00020
Class: Metabolism > Carbohydrate metabolism

The citrate cycle (TCA cycle, Krebs cycle) is an important aerobic pathway for the final steps of the oxidation of carbohydrates and fatty acids. The cycle starts with acetyl-CoA, the activated form of acetate, derived from glycolysis and pyruvate oxidation for carbohydrates and from beta oxidation of fatty acids. The two-carbon acetyl group in acetyl-CoA is transferred to the four-carbon compound of oxaloacetate to form the six-carbon compound of citrate. In a series of reactions two carbons in citrate are oxidized to CO2 and the reaction pathway supplies NADH for use in the oxidative phosphorylation and other metabolic processes. The pathway also supplies important precursor metabolites including 2-oxoglutarate. At the end of the cycle the remaining four-carbon part is transformed back to oxaloacetate. According to the genome sequence data, many organisms seem to lack genes for the full cycle, but contain genes for specific segments.

## Modules complete in this genome
Citrate cycle, first carbon oxidation, oxaloacetate => 2-oxoglutarate (M00010)
Gluconeogenesis, oxaloacetate => fructose-6P (M00003)
Pyruvate oxidation, pyruvate => acetyl-CoA (M00307)
